Receptor: CD200R1
Organism: Bos taurus
Protein name: Cell surface glycoprotein CD200 receptor 1

Ligands in cell-cell communication lists:
CD200: listed by ConnectomeDB2025; inferred from the human pair; PMID 15187158, 22020332, 23602662, 23691022